EMBL GEMs Desulfuribacillus stibiiarsenatis MLFW 2: genome-scale metabolic model of Desulfuribacillus stibiiarsenatis MLFW 2
Built automatically with CarveMe from the RefSeq genome (Machado et al. 2018, PMID 30192979).

The model has 1132 reactions, 858 metabolites and 587 genes. Metabolites by compartment: cytosol 656, extracellular space 105, periplasm 97.
The model file names no subsystems; reactions are grouped by the subsystem or pathway that their identifiers have in BiGG, VMH, KEGG or MetaCyc, so a group may be only a fragment of its pathway.

Subsystems (reactions, genes):
- Exchange and demand reactions: 107, 0
- Cofactor and Prosthetic Group Biosynthesis: 97, 81
- Cell Envelope Biosynthesis: 97, 39
- Nucleotide Salvage Pathway: 90, 57
- Glycerophospholipid metabolism: 83, 10
- Transport, Inner Membrane: 59, 19
- Transport: 56, 52
- Alternate Carbon Metabolism: 47, 36
- Transport, Outer Membrane Porin: 30, 0
- Transport, extracellular: 28, 19
- Membrane Lipid Metabolism: 26, 14
- Arginine and proline metabolism: 25, 20
- Tyrosine, Tryptophan, and Phenylalanine Metabolism: 23, 26
- Purine and Pyrimidine Biosynthesis: 22, 22
- Glycolysis / Gluconeogenesis: 21, 23
- Methionine Metabolism: 17, 11
- Valine, leucine, and isoleucine metabolism: 16, 14
- Inorganic Ion Transport and Metabolism: 16, 12
- Reactions with no subsystem: 14, 12
- Threonine and Lysine Metabolism: 14, 14
- Cysteine Metabolism: 13, 15
- Oxidative Phosphorylation: 12, 13
- Amino Acid Metabolism: 11, 9
- Amino acids and related molecules: 11, 11
- Vitamins and Cofactor Biosynthesis: 10, 9
- Citric Acid Cycle: 9, 10
- Folate Metabolism: 9, 6
- Pentose phosphate pathway: 8, 8
- Glycine and Serine Metabolism: 8, 12
- Alanine and Aspartate Metabolism: 7, 9
- Pyruvate metabolism: 6, 5
- Nitrogen metabolism: 6, 3
- Histidine metabolism: 6, 7
- Carbohydrates and related molecules: 5, 4
- Anaplerotic Reactions: 5, 6
- Nucleotide Metabolism: 4, 4
- Murein Recycling: 4, 3
- 4 hydroxyphenylacetate catabolism: 4, 1
- Pyrimidine metabolism: 4, 4
- Energy Metabolism: 4, 4
- Lipopolysaccharide Biosynthesis / Recycling: 4, 0
- Tyrosine metabolism: 3, 1
- Riboflavin metabolism: 3, 3
- Lysine biosynthesis: 3, 2
- Transport, Outer Membrane: 3, 0
- Membrane bioenergetics: 3, 2
- Methylglyoxal Metabolism: 3, 3
- Murein Biosynthesis: 3, 5
- Propanoate metabolism: 2, 3
- Nucleotides: 2, 2
- Tryptophan metabolism: 2, 3
- Purine metabolism: 2, 1
- ATP-driven transport: 2, 8
- cyanophycin metabolism: 2, 2
- Folate biosynthesis: 2, 2
- Fatty acid activation: 2, 1
- Fatty Acid Metabolism: 2, 0
- Galactose metabolism: 2, 0
- Glyoxylate and dicarboxylate metabolism: 2, 1
- Nitrite metabolism: 2, 2
- Central Metabolism: 2, 3
- NAD Metabolism: 2, 2
- Biomass and maintenance functions: 2, 4
- TCA cycle: 2, 2
- Gluconeogenesis: 2, 0
- Respiration: 2, 2
- Pentose and glucuronate interconversions: 2, 0
- Glycine, serine, alanine, and threonine metabolism: 2, 1
- Aminosugars metabolism: 1, 0
- Vitamins & Cofactor Biosynthesis: 1, 1
- Alternate Carbon, Butanediol Metabolism: 1, 3
- Coenzymes and prosthetic groups: 1, 0
- Purine metabolism (De novo): 1, 2
- IMP Biosynthesis: 1, 0
- Glycerolipid metabolism: 1, 2
- 1 2 Propanediol Catabolism: 1, 0
- Pyrimidine catabolism: 1, 1
- Fatty Acid Degradation: 1, 1
- Fructose and mannose metabolism: 1, 1
- Methane metabolism: 1, 2
- Wood Ljungadhl Pathway: 1, 2
- Phosphate and sulfur: 1, 0
- Glycine, serine and threonine metabolism: 1, 2
- One carbon pool by folate: 1, 1
- Glutamate metabolism: 1, 3
- Glyoxylate Metabolism: 1, 1
- Butanoate metabolism: 1, 1
- Channel-type facilitator: 1, 6
- Starch and sucrose metabolism: 1, 1
- Photosynthesis: 1, 1
- Nitrate Reduction Pathway: 1, 0
- Putative Transporters: 1, 1
- Nucleotides and nucleic acids: 1, 1
- Redox Metabolism: 1, 1
- Vitamin B6 metabolism: 1, 1
- Raffinose Metabolism: 1, 1
- Oxidoreduction of electron transfer metabolites: 1, 0
- SUCC transport: 1, 1
- SUC transport: 1, 0
- Lipopolysaccharide biosynthesis: 1, 1
- Aminosugar metabolism: 1, 1

Biomass reaction Biomass reaction: 0.000215957 10-Formyltetrahydrofolate + 0.497466 L-Alanine + 0.000215957 S-Adenosyl-L-methionine + 0.286451 L-Arginine + 0.233442 L-Asparagine + 0.233442 L-Aspartate + 52.4155 ATP + 0.00504062 Calcium + 0.00504062 Chloride + 0.000557809 Coenzyme A + 9.68419e-05 Co2+ + 0.129292 CTP + 0.000686609 Cu2+ + 0.0886878 L-Cysteine + 0.0253397 DATP + 0.0261638 DCTP + 0.0261638 DGTP + 0.0253397 DTTP + 0.000215957 Flavin adenine dinucleotide oxidized + 0.00650293 Fe2+ + 0.00756142 Fe3+ + 0.254849 L-Glutamine + 0.254849 L-Glutamate + 0.59329 Glycine + 0.208303 GTP + 47.0666 H2O + 0.0917461 L-Histidine + 0.281354 L-Isoleucine + 0.189029 Potassium + 0.436303 L-Leucine + 0.332324 L-Lysine + 0.148832 L-Methionine + 0.00840103 Magnesium + 0.000215957 5,10-Methylenetetrahydrofolate + 0.000669178 Mn2+ + 9.68419e-05 Menaquinol 8 + 0.00177318 Nicotinamide adenine dinucleotide + 0.000432883 Nicotinamide adenine dinucleotide phosphate + 0.179414 L-Phenylalanine + 0.214074 L-Proline + 0.000215957 Pyridoxal 5'-phosphate + 0.000215957 Riboflavin + 0.208977 L-Serine + 0.004201 Sulfate + 0.000215957 5,6,7,8-Tetrahydrofolate + 0.000215957 Thiamine diphosphate + 0.245675 L-Threonine + 0.0550478 L-Tryptophan + 0.133541 L-Tyrosine + 0.0968419 Undecaprenyl-diphospho-N-acetylmuramoyl-(N-acetylglucosamine)-L-ala-D-glu-meso-2,6-diaminopimeloyl-D-ala-D-ala + 0.139553 UTP + 0.409798 L-Valine + 0.000330231 Zinc => 52.2462 ADP + 52.2462 H+ + 52.242 Phosphate + 0.749462 Diphosphate